Secondary metabolism > phenolics > flavonoid biosynthesis > polyketide/acetate pathway
Erigeron canadensis, MapMan bin assignment (PLAZA 5.0)

Identifier: 9.2.2.1
Parent bin: Secondary metabolism > phenolics > flavonoid biosynthesis
Child terms with annotated genes: Secondary metabolism > phenolics > flavonoid biosynthesis > polyketide/acetate pathway > enoyl-CoA hydratase (ECH) (1); Secondary metabolism > phenolics > flavonoid biosynthesis > polyketide/acetate pathway > hydroxyacyl-CoA dehydrogenase (HCD) (1); Secondary metabolism > phenolics > flavonoid biosynthesis > polyketide/acetate pathway > 3-ketoacyl-CoA thiolase (KAT) (3); Secondary metabolism > phenolics > flavonoid biosynthesis > polyketide/acetate pathway > acetyl-CoA carboxylase (ACC) (2)

Secondary metabolism > phenolics > flavonoid biosynthesis > polyketide/acetate pathway > enoyl-CoA hydratase (ECH) (1):
- ECA233G4826

Secondary metabolism > phenolics > flavonoid biosynthesis > polyketide/acetate pathway > hydroxyacyl-CoA dehydrogenase (HCD) (1):
ECA233G0081

Secondary metabolism > phenolics > flavonoid biosynthesis > polyketide/acetate pathway > 3-ketoacyl-CoA thiolase (KAT) (3):
ECA233G2954 ECA248G3943 ECA233G5667

Secondary metabolism > phenolics > flavonoid biosynthesis > polyketide/acetate pathway > acetyl-CoA carboxylase (ACC) (2):
ECA236G4037, ECA232G1190
